ADP-L-glycero-beta-D-manno-heptose biosynthesis in Pseudomonas moorei

Class: Nucleotide-sugar biosynthesis. Proteins placed by automatic annotation (unreviewed entries).

Sub-pathway: ADP-L-glycero-beta-D-manno-heptose from D-glycero-beta-D-manno-heptose 7-phosphate
Step 1 of 4: D-glycero-beta-D-manno-heptose-7-phosphate kinase (EC 2.7.1.167); D-glycero-beta-D-manno-heptose 1-phosphate adenylyltransferase (EC 2.7.7.70). Genes: hldE (SAMN04490195_5986, A0A1H1J8I1)
  D-glycero-beta-D-manno-heptose 7-phosphate + ATP = D-glycero-beta-D-manno-heptose 1,7-bisphosphate + ADP + H(+) [RHEA:27473]
  D-glycero-beta-D-manno-heptose 1-phosphate + ATP + H(+) = ADP-D-glycero-beta-D-manno-heptose + diphosphate [RHEA:27465]
